Flavobacterium_sp_S1_bc01_testmultiplegenomes (TheMEMOLab/SalmonMicrobialGenomeAtlas_SMGA): Starch and sucrose metabolism
Organism: Flavobacterium sp. S1
6 reactions and 7 genes.
The model file names no subsystems; reactions are grouped by the subsystem or pathway that their identifiers have in BiGG, VMH, KEGG or MetaCyc, so a group may be only a fragment of its pathway.

1. cellobiose glucohydrolase, EC 3.2.1.21, 3.2.1.74
   H2O + Cellobiose → 2 D-Glucose  (cytosol)
   Genes: Flavobacterium_sp._S1_bc01__testmultiplegenomes.RAST.CDS.2501 or Flavobacterium_sp._S1_bc01__testmultiplegenomes.RAST.CDS.2718 or Flavobacterium_sp._S1_bc01__testmultiplegenomes.RAST.CDS.2070

2. Maltose phosphate 1 beta D glucosyltransferase, EC 2.4.1.8
   Phosphate + Maltose ⇌ D-Glucose + Beta D Glucose 1 phosphate  (cytosol)
   Genes: Flavobacterium_sp._S1_bc01__testmultiplegenomes.RAST.CDS.1095

3. alpha alpha Trehalose orthophosphate beta D glucosyltransferase, EC 2.4.1.64
   Phosphate + Trehalose ⇌ D-Glucose + Beta D Glucose 1 phosphate  (cytosol)
   Genes: Flavobacterium_sp._S1_bc01__testmultiplegenomes.RAST.CDS.1095

4. beta D Glucose 1 phosphate 1 6 phosphomutase, EC 5.4.2.6
   Beta D Glucose 1 phosphate ⇌ Beta D glucose 6 phosphate  (cytosol)
   Genes: Flavobacterium_sp._S1_bc01__testmultiplegenomes.RAST.CDS.1094

5. ATP alpha D glucose 1 phosphate adenylyltransferase, EC 2.7.7.27
   ATP + D-Glucose 1-phosphate → Diphosphate + ADPglucose  (cytosol)
   Genes: Flavobacterium_sp._S1_bc01__testmultiplegenomes.RAST.CDS.3215

6. Trehalose 6 phosphate phosphohydrolase, EC 3.1.3.12
   H2O + Alpha,alpha'-Trehalose 6-phosphate → Phosphate + Trehalose  (cytosol)
   Genes: Flavobacterium_sp._S1_bc01__testmultiplegenomes.RAST.CDS.2914

Genes: Flavobacterium_sp._S1_bc01__testmultiplegenomes.RAST.CDS.2501, Flavobacterium_sp._S1_bc01__testmultiplegenomes.RAST.CDS.2718, Flavobacterium_sp._S1_bc01__testmultiplegenomes.RAST.CDS.2070, Flavobacterium_sp._S1_bc01__testmultiplegenomes.RAST.CDS.3215, Flavobacterium_sp._S1_bc01__testmultiplegenomes.RAST.CDS.1095, Flavobacterium_sp._S1_bc01__testmultiplegenomes.RAST.CDS.1094, Flavobacterium_sp._S1_bc01__testmultiplegenomes.RAST.CDS.2914